Organism: Hansschlegelia beijingensis. Proteins placed by automatic annotation (unreviewed entries).

Sub-pathway: L-seryl-tRNA(Sec) from L-serine and tRNA(Sec)
Step 1 of 1: serine--tRNA ligase (EC 6.1.1.11). Genes: serS (GGR24_002977, A0A7W6GFU5)
  tRNA(Ser) + L-serine + ATP = L-seryl-tRNA(Ser) + AMP + diphosphate + H(+) [RHEA:12292]
  tRNA(Sec) + L-serine + ATP = L-seryl-tRNA(Sec) + AMP + diphosphate + H(+) [RHEA:42580]

Pathway: selenocysteinyl-tRNA(Sec) biosynthesis (aminoacyl-trna biosynthesis) in Hansschlegelia beijingensis.
